One subsystem of 2754045.3 (emmamglass/ProbioticsAndWomensHealth), a genome-scale metabolic model of Aeromicrobium phoceense: 4 reactions and 3 genes.
The model file names no subsystems; reactions are grouped by the subsystem or pathway that their identifiers have in BiGG, VMH, KEGG or MetaCyc, so a group may be only a fragment of its pathway.
Gene identifiers with a prefix, such as cms:CMS2605, appear to be sequence matches in KEGG and can belong to other species.

- Lycopene => gamma-Carotene in the cytosol. Lycopene Beta-Cyclase (EC 5.5.1.19), encoded by cms:CMS2605.
- 2 Geranylgeranyl diphosphate => PPi + H+ + Prephytoene diphosphate in the cytosol. Prephytoene-Diphosphate Synthase (EC 2.5.1.32, 2.5.1.99), encoded by noo:FE634_21990 or jme:EEW87_16430.
- Prephytoene diphosphate <=> 15-cis-Phytoene + PPi + H+ in the cytosol. Prephytoene-Diphosphate Synthase (EC 2.5.1.32), encoded by noo:FE634_21990 or jme:EEW87_16430.
- Prephytoene diphosphate <=> Phytoene + PPi + H+ in the cytosol. PSase (EC 2.5.1.32), encoded by noo:FE634_21990 or jme:EEW87_16430.

Subsystem: Carotenoid biosynthesis